L-phenylalanine biosynthesis in Olsenella porci

Class: Amino-acid biosynthesis. Proteins placed by automatic annotation (unreviewed entries).

Sub-pathway: phenylpyruvate from prephenate
Step 1 of 1: prephenate dehydratase (EC 4.2.1.51); chorismate mutase (EC 5.4.99.5). Genes: FYJ68_08735 (A0A6N7XPL4)
  prephenate + H(+) = 3-phenylpyruvate + CO2 + H2O [RHEA:21648]
  chorismate = prephenate [RHEA:13897]
